Regulon: Potri.010G072900 targets
Species: Populus trichocarpa
Database: PlantRegMap
Method: promoter motif matches that lie in conserved elements or pass the FunTFBS conservation filter

Targets with a functional binding site (FunTFBS) (28):
Potri.001G004000 Potri.001G080000 Potri.001G124100 Potri.001G138400 Potri.001G404100 Potri.002G021900 Potri.002G085900 Potri.002G119100 Potri.003G150600 Potri.003G175900 Potri.005G102500 Potri.005G110400 Potri.005G130400 Potri.006G143800 Potri.006G164000 Potri.006G188700 Potri.006G237700 Potri.007G017500 Potri.007G109200 Potri.008G189900 Potri.010G111500 Potri.010G116500 Potri.012G080100 Potri.013G055300 Potri.014G178100
Potri.015G075300 Potri.018G052500 Potri.018G086300

Targets with a motif in a conserved element (145):
Potri.001G097600, Potri.019G031900, Potri.001G351000, Potri.010G062900, Potri.002G088900, Potri.017G144800, Potri.004G034100, Potri.010G199100, Potri.006G106300, Potri.006G164600, Potri.006G040300, Potri.009G005900, Potri.007G114800, Potri.003G161300, Potri.004G190100, Potri.011G105200, Potri.004G190000, Potri.002G240300, Potri.005G187700, Potri.002G238800, Potri.T087500, Potri.008G092000, Potri.008G202100, Potri.002G081000, Potri.006G092400,
Potri.014G035000, Potri.015G096500, Potri.006G059200, Potri.007G042300, Potri.008G140400, Potri.019G038700, Potri.005G223200, Potri.015G142700, Potri.008G142900, Potri.001G109400, Potri.002G167100, Potri.003G006300, Potri.001G092600, Potri.008G101200, Potri.010G090500, Potri.015G077100, Potri.003G195200, Potri.001G143900, Potri.010G196400, Potri.013G090000, Potri.009G052600, Potri.009G123000, Potri.015G099500, Potri.004G086300, Potri.007G113100,
Potri.010G076700, Potri.010G199600, Potri.002G092700, Potri.005G180200, Potri.004G234300, Potri.T063000, Potri.006G235300, Potri.T068900, Potri.003G046100, Potri.005G175800, Potri.005G216800, Potri.008G126600, Potri.010G131900, Potri.014G025300, Potri.013G146100, Potri.018G085600, Potri.005G241400, Potri.018G032600, Potri.013G124400, Potri.011G086800, Potri.003G062000, Potri.012G105000, Potri.003G099400, Potri.016G035700, Potri.006G156700,
Potri.001G359300, Potri.010G128800, Potri.001G134000, Potri.009G117300, Potri.003G082600, Potri.004G078200, Potri.006G131300, Potri.015G093600, Potri.005G078700, Potri.005G080900, Potri.003G122400, Potri.001G374200, Potri.005G178300, Potri.002G135400, Potri.002G039100, Potri.007G032000, Potri.004G003700, Potri.004G156000, Potri.011G164100, Potri.001G152300, Potri.013G091000, Potri.010G248300, Potri.012G002000, Potri.010G188400, Potri.010G044100,
Potri.013G133300, Potri.017G141000, Potri.007G120100, Potri.T165200, Potri.011G014300, Potri.003G110100, Potri.001G029700, Potri.014G185600, Potri.008G174100, Potri.001G152800, Potri.003G095400, Potri.008G178000, Potri.012G081300, Potri.019G091900, Potri.T138300, Potri.004G224400, Potri.002G082100, Potri.012G095800, Potri.001G257000, Potri.008G061700, Potri.018G112800, Potri.008G059200, Potri.018G062900, Potri.006G114600, Potri.001G031800,
Potri.008G117600, Potri.016G017900, Potri.008G057300, Potri.007G089000, Potri.008G085900, Potri.010G144300, Potri.005G169100, Potri.011G085800, Potri.009G093700, Potri.010G143900, Potri.010G141000, Potri.003G194700, Potri.018G026200, Potri.011G074100, Potri.001G348900, Potri.007G079800, Potri.012G057100, Potri.005G085200, Potri.008G143300, Potri.001G058000
